Pathway: O-Antigen nucleotide sugar biosynthesis - Arachnia rubra
KEGG pathway arub00541
Organism: Arachnia rubra (Prokaryotes > Bacteria > Actinomycetota > Arachnia)
Projected from a reference pathway through KEGG orthologs, so not all of it need apply to this organism.
Class: Metabolism > Glycan biosynthesis and metabolism

The O-antigen is a repetitive glycan polymer with a repeat unit of two to six sugar residues, and comprises the outermost and immunogenic domain of the lipopolysaccharide (map00540). Most of the sugar residues are derived from nucleotide sugars and the genes for their biosynthesis seem to be well conserved among Gram-negative bacterial species. They include UDP-sugars synthesized from Glc-1P via UDP-Glc or from GlcNAc-1P via UDP-GlcNAc, GDP-sugars synthesized from Fru-6P via GDP-Man, and dTDP-sugars and CDP-sugars synthesized from Glc-1P via dTDP-Glc and CDP-Glc, respectively. CMP-sugars are also synthesized from UDP-GlcNAc. The O-antigen nucleotide sugar biosynthesis genes often form gene clusters with glycosyltransferase genes and other processing genes such as for translocation and polymerization.

[dTDP-L-Rha biosynthesis, Glc-1P => dTDP-L-Rha (module M00793, partly present)]
(1) D-Glucose 1-phosphate => dTDP-glucose. dTTP + D-Glucose 1-phosphate <=> Diphosphate + dTDP-glucose (R02328, EC 2.7.7.24). Catalysed by glucose-1-phosphate thymidylyltransferase: rfbA (J5A65_00570), J5A65_03820.
(2) dTDP-glucose => dTDP-4-oxo-6-deoxy-D-glucose. dTDP-glucose <=> dTDP-4-oxo-6-deoxy-D-glucose + H2O (R06513, EC 4.2.1.46). Catalysed by dTDP-glucose 4,6-dehydratase: rfbB (J5A65_00565), J5A65_04935.
(3) dTDP-4-oxo-6-deoxy-D-glucose <=> dTDP-4-dehydro-beta-L-rhamnose (R06514, EC 5.1.3.13). Catalysed by dTDP-4-dehydrorhamnose 3,5-epimerase: J5A65_01560.
(4) dTDP-4-dehydro-beta-L-rhamnose => dTDP-L-rhamnose. Reaction R02777. No gene is listed for this step.

[Further reactions]
- UDP-glucose => UDP-glucuronate. UDP-glucose + H2O + 2 NAD+ <=> UDP-glucuronate + 2 NADH + 2 H+ (R00286, EC 1.1.1.22). Catalysed by UDPglucose 6-dehydrogenase: J5A65_01735, J5A65_05000, J5A65_12715.
- D-Glucose 1-phosphate <=> CDP-glucose. CTP + D-Glucose 1-phosphate <=> Diphosphate + CDP-glucose (R00956, EC 2.7.7.33). Catalysed by glucose-1-phosphate cytidylyltransferase: J5A65_01545.
- UDP-2-acetamido-3-amino-2,3-dideoxy-alpha-D-glucuronate => UDP-2,3-diacetamido-2,3-dideoxy-alpha-D-glucuronate. Acetyl-CoA + UDP-2-acetamido-3-amino-2,3-dideoxy-alpha-D-glucuronate <=> CoA + UDP-2,3-diacetamido-2,3-dideoxy-alpha-D-glucuronate (R10100, EC 2.3.1.201). Catalysed by UDP-2-acetamido-3-amino-2,3-dideoxy-glucuronate N-acetyltransferase: J5A65_12735.
- UDP-N-acetyl-alpha-D-glucosamine <=> UDP-N-acetyl-D-mannosamine (R00420, EC 5.1.3.14). Catalysed by UDP-N-acetylglucosamine 2-epimerase (non-hydrolysing): wecB (J5A65_04625).
- D-Mannose 1-phosphate <=> GDP-mannose. GTP + D-Mannose 1-phosphate <=> Diphosphate + GDP-mannose (R00885, EC 2.7.7.13). Catalysed by mannose-1-phosphate guanylyltransferase: J5A65_10235.
- D-Glucose 1-phosphate <=> UDP-glucose. UTP + D-Glucose 1-phosphate <=> Diphosphate + UDP-glucose (R00289, EC 2.7.7.9). Catalysed by UTP--glucose-1-phosphate uridylyltransferase: J5A65_12375.
- N-Acetyl-alpha-D-glucosamine 1-phosphate => UDP-N-acetyl-alpha-D-glucosamine. UTP + N-Acetyl-alpha-D-glucosamine 1-phosphate <=> Diphosphate + UDP-N-acetyl-alpha-D-glucosamine (R00416, EC 2.7.7.23). Catalysed by bifunctional UDP-N-acetylglucosamine pyrophosphorylase / glucosamine-1-phosphate N-acetyltransferase: glmU (J5A65_12050).

[Other genes on the map]
- galE (J5A65_03725): UDP-glucose 4-epimerase GalE [K01784; EC 5.1.3.2]
- J5A65_04995: NAD-dependent epimerase/dehydratase family protein [K01784; EC 5.1.3.2]
- manA (J5A65_11235): mannose-6-phosphate isomerase, class I [K01809; EC 5.3.1.8]
- J5A65_09580: phospho-sugar mutase [K01840; EC 5.4.2.8]
- manB (J5A65_10205): phosphomannomutase/phosphoglucomutase [K01840; EC 5.4.2.8]

[Compounds on the reference map, across all species]
UDP-glucose; UDP-N-acetyl-alpha-D-glucosamine; UDP-alpha-D-galactose; D-Fructose 6-phosphate; GDP-mannose; D-Glucose 1-phosphate; CMP-N-acetylneuraminate; UDP-glucuronate; UDP-N-acetyl-D-galactosamine; N-Acetylneuraminate; D-Mannose 6-phosphate; GDP-L-fucose; CDP-glucose; UDP-D-galacturonate; D-Mannose 1-phosphate; N-Acetyl-D-mannosamine; dTDP-4-dehydro-beta-L-rhamnose; dTDP-glucose; UDP-N-acetyl-D-mannosamine; CDP-4-dehydro-6-deoxy-D-glucose; GDP-4-dehydro-6-deoxy-D-mannose; CDP-abequose; UDP-L-iduronate; GDP-6-deoxy-D-talose; GDP-6-deoxy-D-mannose; dTDP-6-deoxy-beta-L-talose; dTDP-L-rhamnose; CDP-3,6-dideoxy-D-glucose; CDP-3,6-dideoxy-D-mannose; UDP-alpha-D-galactofuranose; dTDP-4-amino-4,6-dideoxy-D-glucose; CDP-4-dehydro-3,6-dideoxy-D-glucose; dTDP-4-amino-4,6-dideoxy-D-galactose; N-Acetyl-alpha-D-glucosamine 1-phosphate; UDP-N-acetyl-2-amino-2-deoxy-D-glucuronate; UDP-2-acetamido-4-dehydro-2,6-dideoxyglucose; UDP-2-acetamido-4-amino-2,4,6-trideoxy-alpha-D-glucose; dTDP-4-acetamido-4,6-dideoxy-D-glucose; UDP-N-acetyl-D-mannosaminouronate; dTDP-D-fucose; dTDP-4-oxo-6-deoxy-D-glucose; dTDP-3-oxo-6-deoxy-D-glucose; dTDP-3-amino-3,6-dideoxy-D-glucose; UDP-N-acetyl-D-galactosaminuronic acid; CDP-4-dehydro-3,6-dideoxy-D-glucose epimer; CDP-ascarylose; UDP-2,3-diacetamido-2,3-dideoxy-alpha-D-glucuronate; UDP-2,3-diacetamido-2,3-dideoxy-alpha-D-mannuronate; UDP-2-acetamido-2,6-dideoxy-beta-L-arabino-hexos-4-ulose; dTDP-3-amino-3,6-dideoxy-alpha-D-galactopyranose; dTDP-3-dehydro-6-deoxy-alpha-D-galactopyranose; UDP-4-amino-4,6-dideoxy-N-acetyl-beta-L-altrosamine; UDP-2,4-bis(acetamido)-2,4,6-trideoxy-beta-L-altropyranose; 2,4-Bis(acetamido)-2,4,6-trideoxy-beta-L-altropyranose; Pseudaminic acid; CMP-pseudaminic acid; dTDP-3-acetamido-3,6-dideoxy-alpha-D-galactopyranose; UDP-2-acetamido-3-amino-2,3-dideoxy-alpha-D-glucuronate; UDP-2-acetamido-2-deoxy-alpha-D-ribo-hex-3-uluronate; dTDP-4-acetamido-4,6-dideoxy-alpha-D-galactose; GDP-4-dehydro-3,6-dideoxy-alpha-D-mannose; GDP-beta-L-colitose; GDP-4-amino-4,6-dideoxy-alpha-D-mannose; GDP-4-acetamido-4,6-dideoxy-alpha-D-mannose; dTDP-alpha-D-fucofuranose; UDP-2-acetamido-2,6-dideoxy-beta-L-talose; UDP-2-acetamido-2,6-dideoxy-beta-L-lyxo-4-hexulose; UDP-N-acetyl-beta-L-fucosamine; UDP-2-acetamido-2-deoxy-alpha-D-galacturonamide; UDP-2,3-dideoxy-2-acetamido-3-acetamidino-alpha-D-mannuronic acid; UDP-2-acetamido-4-(D-alanylamino)-2,4,6-trideoxy-alpha-D-glucopyranose; UDP-2-acetamido-4-(D-alanylamino)-2,4,6-trideoxy-alpha-D-mannopyranose; 2-Acetamido-4-(D-alanylamino)-2,4,6-trideoxy-D-mannopyranose; 5-N-Acetyl-7-N-(D-alanyl)-legionaminic acid; CMP-5-N-acetyl-7-N-(D-alanyl)-legionaminic acid; UDP-2,4-diacetamido-2,4,6-trideoxy-beta-L-idose; UDP-2,4-diacetamido-2,4,6-trideoxy-beta-L-gulose; 2,4-Diacetamido-2,4,6-trideoxy-beta-L-gulose; 5,7-Diacetamido-3,5,7,9-tetradeoxy-L-glycero-D-galacto-non-2-ulosonic acid; CMP-5,7-diacetamido-3,5,7,9-tetradeoxy-L-glycero-D-galacto-non-2-ulosonic acid; dTDP-3-acetamido-3,6-dideoxy-alpha-D-glucose; UDP-2-acetamido-2,6-dideoxy-beta-L-mannose; UDP-2-acetamido-2,6-dideoxy-beta-L-glucose; UDP-2-acetamido-2,6-dideoxy-alpha-D-galactose; UDP-2-acetamido-2,6-dideoxy-alpha-D-glucose; UDP-2,6-dideoxy-2-acetamidino-beta-L-galactose; UDP-4-amino-4,6-dideoxy-N-acetyl-beta-L-idosamine; GDP-N-formyl-alpha-D-perosamine; UDP-2-acetamido-4-amino-2,4,6-trideoxy-D-galactose; UDP-2-acetamido-2-deoxy-L-altruronic acid

[Related pathways]
- Amino sugar and nucleotide sugar metabolism
